# Vesicle trafficking > Golgi-ER retrograde trafficking > protein cargo receptor activities

Organism: Calamus simplicifolius
Source: MapMan bin assignment (PLAZA 5.0)

Vesicle trafficking > Golgi-ER retrograde trafficking > protein cargo receptor activities > cargo receptor (ERV-A) (17):
CALSI_Maker00000702, CALSI_Maker00001781, CALSI_Maker00007735, CALSI_Maker00009549, CALSI_Maker00009763, CALSI_Maker00012075, CALSI_Maker00021253, CALSI_Maker00021349, CALSI_Maker00023772, CALSI_Maker00027467, CALSI_Maker00029267, CALSI_Maker00029488, CALSI_Maker00036025, CALSI_Maker00037596, CALSI_Maker00048161, CALSI_Maker00049427, CALSI_Maker00050404

Vesicle trafficking > Golgi-ER retrograde trafficking > protein cargo receptor activities > cargo receptor (ERV-B) (2):
CALSI_Maker00021349, CALSI_Maker00029267

Vesicle trafficking > Golgi-ER retrograde trafficking > protein cargo receptor activities > cargo receptor (PDI-C) (1):
CALSI_Maker00006324

Vesicle trafficking > Golgi-ER retrograde trafficking > protein cargo receptor activities > K/HDEL-signature cargo receptor (ERD2) (5):
CALSI_Maker00008384, CALSI_Maker00013469, CALSI_Maker00014217, CALSI_Maker00038321, CALSI_Maker00047509

Vesicle trafficking > Golgi-ER retrograde trafficking > protein cargo receptor activities > membrane protein cargo receptor (RER1) (5):
CALSI_Maker00010139 CALSI_Maker00015468 CALSI_Maker00028352 CALSI_Maker00044078 CALSI_Maker00044329

Identifier: 22.2.2
Parent bin: Vesicle trafficking > Golgi-ER retrograde trafficking
Child terms with annotated genes: Vesicle trafficking > Golgi-ER retrograde trafficking > protein cargo receptor activities > cargo receptor (ERV-A) (17); Vesicle trafficking > Golgi-ER retrograde trafficking > protein cargo receptor activities > cargo receptor (ERV-B) (2); Vesicle trafficking > Golgi-ER retrograde trafficking > protein cargo receptor activities > cargo receptor (PDI-C) (1); Vesicle trafficking > Golgi-ER retrograde trafficking > protein cargo receptor activities > K/HDEL-signature cargo receptor (ERD2) (5); Vesicle trafficking > Golgi-ER retrograde trafficking > protein cargo receptor activities > membrane protein cargo receptor (RER1) (5)
